Regulon: LOC103839462 targets (part 2 of 2)
Species: Brassica rapa
Database: PlantRegMap

Genes with the motif in their promoter, continued:
LOC103852003 LOC103852005 LOC103852024 LOC103852057 LOC103852058 LOC103852075 LOC103852076 LOC103852098 LOC103852100 LOC103852126 LOC103852152 LOC103852169 LOC103852171 LOC103852176 LOC103852206 LOC103852216 LOC103852229 LOC103852258 LOC103852265 LOC103852267 LOC103852303 LOC103852330 LOC103852340 LOC103852388 LOC103852411
LOC103852422 LOC103852448 LOC103852480 LOC103852482 LOC103852485 LOC103852486 LOC103852525 LOC103852535 LOC103852544 LOC103852578 LOC103852579 LOC103852586 LOC103852611 LOC103852632 LOC103852643 LOC103852649 LOC103852708 LOC103852712 LOC103852722 LOC103852734 LOC103852785 LOC103852792 LOC103852811 LOC103852818 LOC103852837
LOC103852862 LOC103852865 LOC103852915 LOC103852923 LOC103852930 LOC103852971 LOC103852981 LOC103853023 LOC103853072 LOC103853109 LOC103853123 LOC103853141 LOC103853154 LOC103853196 LOC103853197 LOC103853204 LOC103853222 LOC103853243 LOC103853259 LOC103853312 LOC103853323 LOC103853329 LOC103853346 LOC103853378 LOC103853418
LOC103853439 LOC103853454 LOC103853456 LOC103853528 LOC103853571 LOC103853595 LOC103853600 LOC103853620 LOC103853624 LOC103853634 LOC103853675 LOC103853687 LOC103853690 LOC103853713 LOC103853728 LOC103853777 LOC103853802 LOC103853815 LOC103853832 LOC103853835 LOC103853842 LOC103853875 LOC103853883 LOC103853884 LOC103853885
LOC103853888 LOC103854001 LOC103854021 LOC103854035 LOC103854070 LOC103854093 LOC103854116 LOC103854124 LOC103854143 LOC103854193 LOC103854263 LOC103854297 LOC103854321 LOC103854324 LOC103854335 LOC103854364 LOC103854415 LOC103854455 LOC103854457 LOC103854473 LOC103854496 LOC103854499 LOC103854504 LOC103854509 LOC103854515
LOC103854522 LOC103854525 LOC103854535 LOC103854572 LOC103854580 LOC103854629 LOC103854676 LOC103854677 LOC103854681 LOC103854710 LOC103854715 LOC103854760 LOC103854769 LOC103854779 LOC103854846 LOC103854876 LOC103854905 LOC103854933 LOC103854943 LOC103854952 LOC103854980 LOC103855001 LOC103855015 LOC103855016 LOC103855018
LOC103855024 LOC103855104 LOC103855105 LOC103855107 LOC103855112 LOC103855159 LOC103855166 LOC103855187 LOC103855212 LOC103855213 LOC103855232 LOC103855276 LOC103855314 LOC103855339 LOC103855355 LOC103855391 LOC103855423 LOC103855434 LOC103855437 LOC103855476 LOC103855503 LOC103855515 LOC103855521 LOC103855533 LOC103855536
LOC103855538 LOC103855558 LOC103855585 LOC103855678 LOC103855722 LOC103855742 LOC103855744 LOC103855760 LOC103855761 LOC103855790 LOC103855839 LOC103855901 LOC103855919 LOC103855967 LOC103855980 LOC103855981 LOC103856023 LOC103856044 LOC103856047 LOC103856061 LOC103856072 LOC103856114 LOC103856116 LOC103856142 LOC103856188
LOC103856189 LOC103856236 LOC103856238 LOC103856309 LOC103856313 LOC103856315 LOC103856360 LOC103856400 LOC103856419 LOC103856442 LOC103856447 LOC103856450 LOC103856451 LOC103856458 LOC103856471 LOC103856480 LOC103856490 LOC103856524 LOC103856554 LOC103856560 LOC103856588 LOC103856594 LOC103856643 LOC103856654 LOC103856669
LOC103856671 LOC103856677 LOC103856732 LOC103856743 LOC103856745 LOC103856747 LOC103856759 LOC103856803 LOC103856808 LOC103856843 LOC103856874 LOC103856912 LOC103856927 LOC103856941 LOC103856979 LOC103856991 LOC103857020 LOC103857023 LOC103857060 LOC103857103 LOC103857173 LOC103857175 LOC103857190 LOC103857196 LOC103857205
LOC103857217 LOC103857221 LOC103857227 LOC103857251 LOC103857277 LOC103857283 LOC103857285 LOC103857286 LOC103857301 LOC103857334 LOC103857342 LOC103857346 LOC103857415 LOC103857417 LOC103857467 LOC103857473 LOC103857482 LOC103857486 LOC103857504 LOC103857528 LOC103857533 LOC103857597 LOC103857603 LOC103857610 LOC103857629
LOC103857642 LOC103857644 LOC103857646 LOC103857649 LOC103857654 LOC103857698 LOC103857716 LOC103857722 LOC103857732 LOC103857785 LOC103857791 LOC103857799 LOC103857800 LOC103857809 LOC103857811 LOC103857816 LOC103857818 LOC103857846 LOC103857928 LOC103857941 LOC103857946 LOC103857958 LOC103857982 LOC103857986 LOC103858029
LOC103858065 LOC103858095 LOC103858103 LOC103858115 LOC103858197 LOC103858198 LOC103858220 LOC103858225 LOC103858235 LOC103858248 LOC103858267 LOC103858298 LOC103858355 LOC103858366 LOC103858370 LOC103858373 LOC103858384 LOC103858427 LOC103858431 LOC103858439 LOC103858446 LOC103858469 LOC103858494 LOC103858520 LOC103858535
LOC103858541 LOC103858571 LOC103858628 LOC103858629 LOC103858647 LOC103858690 LOC103858691 LOC103858699 LOC103858721 LOC103858741 LOC103858768 LOC103858793 LOC103858812 LOC103858813 LOC103858834 LOC103858853 LOC103858894 LOC103858924 LOC103858941 LOC103858948 LOC103858972 LOC103858974 LOC103858976 LOC103858986 LOC103858990
LOC103859068 LOC103859088 LOC103859103 LOC103859126 LOC103859140 LOC103859173 LOC103859178 LOC103859194 LOC103859210 LOC103859252 LOC103859255 LOC103859281 LOC103859285 LOC103859295 LOC103859297 LOC103859316 LOC103859341 LOC103859356 LOC103859362 LOC103859392 LOC103859406 LOC103859421 LOC103859436 LOC103859502 LOC103859515
LOC103859569 LOC103859595 LOC103859640 LOC103859648 LOC103859714 LOC103859716 LOC103859723 LOC103859747 LOC103859781 LOC103859792 LOC103859795 LOC103859826 LOC103859836 LOC103859838 LOC103859936 LOC103859958 LOC103859960 LOC103859963 LOC103859966 LOC103859981 LOC103860023 LOC103860028 LOC103860042 LOC103860066 LOC103860116
LOC103860155 LOC103860189 LOC103860244 LOC103860248 LOC103860267 LOC103860295 LOC103860312 LOC103860381 LOC103860395 LOC103860397 LOC103860450 LOC103860485 LOC103860489 LOC103860510 LOC103860522 LOC103860529 LOC103860559 LOC103860580 LOC103860590 LOC103860624 LOC103860643 LOC103860655 LOC103860678 LOC103860689 LOC103860690
LOC103860722 LOC103860727 LOC103860749 LOC103860771 LOC103860786 LOC103860817 LOC103860820 LOC103860846 LOC103860848 LOC103860905 LOC103860914 LOC103860927 LOC103860984 LOC103860986 LOC103860990 LOC103861036 LOC103861051 LOC103861079 LOC103861080 LOC103861098 LOC103861173 LOC103861180 LOC103861195 LOC103861202 LOC103861237
LOC103861239 LOC103861291 LOC103861322 LOC103861325 LOC103861369 LOC103861393 LOC103861423 LOC103861438 LOC103861439 LOC103861442 LOC103861480 LOC103861513 LOC103861515 LOC103861544 LOC103861573 LOC103861586 LOC103861632 LOC103861651 LOC103861652 LOC103861668 LOC103861670 LOC103861710 LOC103861781 LOC103861793 LOC103861839
LOC103861870 LOC103861885 LOC103861904 LOC103861938 LOC103861972 LOC103862005 LOC103862009 LOC103862011 LOC103862028 LOC103862062 LOC103862070 LOC103862080 LOC103862103 LOC103862149 LOC103862158 LOC103862161 LOC103862185 LOC103862189 LOC103862207 LOC103862210 LOC103862229 LOC103862248 LOC103862250 LOC103862267 LOC103862271
LOC103862295 LOC103862306 LOC103862320 LOC103862333 LOC103862364 LOC103862387 LOC103862388 LOC103862417 LOC103862436 LOC103862471 LOC103862488 LOC103862509 LOC103862518 LOC103862559 LOC103862616 LOC103862628 LOC103862673 LOC103862792 LOC103862794 LOC103862803 LOC103862821 LOC103862824 LOC103862850 LOC103862863 LOC103862872
LOC103862896 LOC103862961 LOC103862969 LOC103862972 LOC103862974 LOC103862995 LOC103863005 LOC103863081 LOC103863101 LOC103863104 LOC103863121 LOC103863137 LOC103863175 LOC103863194 LOC103863209 LOC103863212 LOC103863253 LOC103863334 LOC103863366 LOC103863367 LOC103863400 LOC103863435 LOC103863520 LOC103863533 LOC103863572
LOC103863585 LOC103863593 LOC103863644 LOC103863659 LOC103863693 LOC103863701 LOC103863706 LOC103863709 LOC103863725 LOC103863759 LOC103863761 LOC103863766 LOC103863775 LOC103863777 LOC103863791 LOC103863812 LOC103863824 LOC103863836 LOC103863880 LOC103863886 LOC103864069 LOC103864099 LOC103864187 LOC103864192 LOC103864205
LOC103864251 LOC103864252 LOC103864257 LOC103864259 LOC103864271 LOC103864280 LOC103864355 LOC103864395 LOC103864401 LOC103864420 LOC103864439 LOC103864488 LOC103864492 LOC103864502 LOC103864508 LOC103864527 LOC103864582 LOC103864615 LOC103864633 LOC103864674 LOC103864733 LOC103864746 LOC103864791 LOC103864840 LOC103864883
LOC103864895 LOC103864928 LOC103864973 LOC103864979 LOC103865001 LOC103865003 LOC103865015 LOC103865027 LOC103865079 LOC103865101 LOC103865110 LOC103865155 LOC103865157 LOC103865200 LOC103865234 LOC103865259 LOC103865307 LOC103865308 LOC103865338 LOC103865365 LOC103865386 LOC103865397 LOC103865433 LOC103865434 LOC103865438
LOC103865449 LOC103865462 LOC103865484 LOC103865491 LOC103865501 LOC103865506 LOC103865528 LOC103865552 LOC103865561 LOC103865569 LOC103865597 LOC103865603 LOC103865672 LOC103865702 LOC103865709 LOC103865736 LOC103865787 LOC103865791 LOC103865795 LOC103865818 LOC103865819 LOC103865837 LOC103865876 LOC103865919 LOC103865923
LOC103865927 LOC103866038 LOC103866061 LOC103866062 LOC103866104 LOC103866106 LOC103866132 LOC103866136 LOC103866147 LOC103866160 LOC103866175 LOC103866198 LOC103866247 LOC103866259 LOC103866288 LOC103866296 LOC103866343 LOC103866355 LOC103866374 LOC103866376 LOC103866382 LOC103866384 LOC103866387 LOC103866419 LOC103866503
LOC103866511 LOC103866516 LOC103866520 LOC103866563 LOC103866569 LOC103866578 LOC103866596 LOC103866610 LOC103866611 LOC103866635 LOC103866693 LOC103866696 LOC103866801 LOC103866830 LOC103866832 LOC103866839 LOC103866903 LOC103866909 LOC103866913 LOC103866970 LOC103866976 LOC103866997 LOC103866999 LOC103867019 LOC103867076
LOC103867099 LOC103867117 LOC103867131 LOC103867148 LOC103867159 LOC103867163 LOC103867169 LOC103867186 LOC103867195 LOC103867211 LOC103867212 LOC103867244 LOC103867262 LOC103867267 LOC103867277 LOC103867283 LOC103867370 LOC103867436 LOC103867447 LOC103867452 LOC103867507 LOC103867520 LOC103867531 LOC103867538 LOC103867540
LOC103867545 LOC103867610 LOC103867638 LOC103867642 LOC103867644 LOC103867651 LOC103867708 LOC103867714 LOC103867802 LOC103867929 LOC103867969 LOC103867979 LOC103867988 LOC103868020 LOC103868056 LOC103868073 LOC103868122 LOC103868123 LOC103868126 LOC103868127 LOC103868133 LOC103868166 LOC103868182 LOC103868186 LOC103868237
LOC103868242 LOC103868253 LOC103868286 LOC103868341 LOC103868358 LOC103868373 LOC103868430 LOC103868435 LOC103868439 LOC103868447 LOC103868449 LOC103868467 LOC103868506 LOC103868592 LOC103868599 LOC103868601 LOC103868653 LOC103868662 LOC103868668 LOC103868681 LOC103868828 LOC103868901 LOC103868902 LOC103868912 LOC103868974
LOC103869005 LOC103869032 LOC103869036 LOC103869047 LOC103869073 LOC103869083 LOC103869142 LOC103869287 LOC103869322 LOC103869332 LOC103869369 LOC103869443 LOC103869472 LOC103869482 LOC103869483 LOC103869485 LOC103869492 LOC103869521 LOC103869534 LOC103869560 LOC103869562 LOC103869584 LOC103869593 LOC103869606 LOC103869620
LOC103869641 LOC103869693 LOC103869699 LOC103869713 LOC103869791 LOC103869830 LOC103869853 LOC103869857 LOC103869871 LOC103869921 LOC103869951 LOC103869980 LOC103870174 LOC103870182 LOC103870268 LOC103870281 LOC103870315 LOC103870317 LOC103870318 LOC103870356 LOC103870374 LOC103870415 LOC103870429 LOC103870455 LOC103870459
LOC103870466 LOC103870518 LOC103870533 LOC103870535 LOC103870561 LOC103870587 LOC103870591 LOC103870592 LOC103870596 LOC103870604 LOC103870624 LOC103870626 LOC103870628 LOC103870629 LOC103870633 LOC103870670 LOC103870744 LOC103870746 LOC103870765 LOC103870784 LOC103870862 LOC103870891 LOC103870918 LOC103870924 LOC103870944
LOC103870998 LOC103871019 LOC103871026 LOC103871152 LOC103871164 LOC103871219 LOC103871234 LOC103871253 LOC103871277 LOC103871290 LOC103871300 LOC103871348 LOC103871365 LOC103871397 LOC103871399 LOC103871413 LOC103871416 LOC103871422 LOC103871434 LOC103871435 LOC103871445 LOC103871457 LOC103871467 LOC103871531 LOC103871563
LOC103871574 LOC103871623 LOC103871679 LOC103871727 LOC103871735 LOC103871801 LOC103871818 LOC103871825 LOC103871835 LOC103871838 LOC103871847 LOC103871868 LOC103871870 LOC103871881 LOC103871889 LOC103871926 LOC103871940 LOC103871965 LOC103871980 LOC103871985 LOC103872008 LOC103872009 LOC103872027 LOC103872105 LOC103872106
LOC103872116 LOC103872161 LOC103872166 LOC103872225 LOC103872234 LOC103872243 LOC103872245 LOC103872249 LOC103872260 LOC103872265 LOC103872278 LOC103872280 LOC103872299 LOC103872344 LOC103872350 LOC103872395 LOC103872409 LOC103872432 LOC103872448 LOC103872461 LOC103872494 LOC103872502 LOC103872520 LOC103872554 LOC103872599
LOC103872639 LOC103872646 LOC103872673 LOC103872682 LOC103872684 LOC103872703 LOC103872716 LOC103872756 LOC103872757 LOC103872803 LOC103872821 LOC103872862 LOC103872864 LOC103872867 LOC103872890 LOC103872891 LOC103872924 LOC103873026 LOC103873044 LOC103873076 LOC103873078 LOC103873090 LOC103873095 LOC103873112 LOC103873137
LOC103873148 LOC103873151 LOC103873264 LOC103873322 LOC103873325 LOC103873336 LOC103873358 LOC103873397 LOC103873413 LOC103873435 LOC103873494 LOC103873504 LOC103873531 LOC103873539 LOC103873542 LOC103873596 LOC103873598 LOC103873636 LOC103873666 LOC103873718 LOC103873745 LOC103873756 LOC103873783 LOC103873797 LOC103873901
LOC103873944 LOC103873945 LOC103873980 LOC103874009 LOC103874026 LOC103874027 LOC103874057 LOC103874066 LOC103874086 LOC103874158 LOC103874188 LOC103874189 LOC103874205 LOC103874243 LOC103874244 LOC103874336 LOC103874359 LOC103874536 LOC103874544 LOC103874571 LOC103874573 LOC103874598 LOC103874610 LOC103874638 LOC103874651
LOC103874662 LOC103874671 LOC103874680 LOC103874691 LOC103874694 LOC103874880 LOC103874890 LOC103874894 LOC103874899 LOC103874904 LOC103874939 LOC103874987 LOC103875025 LOC103875077 LOC103875086 LOC103875089 LOC103875097 LOC103875113 LOC103875144 LOC103875160 LOC103875186 LOC103875246 LOC103875255 LOC103875323 LOC103875325
LOC103875353 LOC103875356 LOC103875358 LOC103875382 LOC103875390 LOC103875400 LOC103875402 MIR160A MIR5711 TRNAA-CGC TRNAC-GCA TRNAD-GUC TRNAE-CUC TRNAE-UUC TRNAF-GAA TRNAG-CCC TRNAG-GCC TRNAG-UCC TRNAI-AAU TRNAI-UAU TRNAK-CUU TRNAK-UUU TRNAL-AAG TRNAL-CAG TRNAM-CAU
TRNAN-GUU TRNAP-AGG TRNAP-UGG TRNAQ-CUG TRNAR-ACG TRNAR-UCG TRNAS-GCU TRNAT-AGU TRNAV-UAC TRNAW-CCA TRNAY-GUA
